L-ornithine biosynthesis I

Organism: Arabidopsis thaliana
Source: AraCyc 15.0
This pathway was predicted computationally in this organism.

Steps:
1. L-glutamate + acetyl-CoA => H+ + N-acetyl-L-glutamate + coenzyme A (EC 2.3.1.1; N-ACETYLTRANSFER-RXN)
   enzyme: amino-acid N-acetyltransferase, encoded by AT2G22910.1, AT5G67430.1, AT2G22905.1, AT2G37500.1, AT4G37670.2; evidence: computational
2. N-acetyl-L-glutamate + ATP => N-acetylglutamyl-phosphate + ADP (EC 2.7.2.8; ACETYLGLUTKIN-RXN)
   enzyme: acetylglutamate kinase, encoded by AT3G57560.1; evidence: computational, experimental, PMID 16377628
3. H+ + N-acetylglutamyl-phosphate + NADPH => N-acetyl-L-glutamate 5-semialdehyde + NADP+ + phosphate (EC 1.2.1.38; N-ACETYLGLUTPREDUCT-RXN)
   enzyme: N-acetylglutamylphosphate reductase, encoded by AT2G19940.2; evidence: computational
4. N-acetyl-L-glutamate 5-semialdehyde + L-glutamate => N-acetyl-L-ornithine + 2-oxoglutarate (EC 2.6.1.11; ACETYLORNTRANSAM-RXN)
   enzyme: acetylornithine transaminase, encoded by AT1G80600.1; evidence: computational
5. N-acetyl-L-ornithine + H2O => L-ornithine + acetate (EC 3.5.1.16; ACETYLORNDEACET-RXN)
   enzyme: acetylornithine deacetylase, encoded by AT4G17830.2; evidence: computational

Genes (9): NAGS1, AT5G67430, AT2G22905, AT2G37500, NAGS2, NAGK, AT2G19940, WIN1, AT4G17830

Identifier: GLUTORN-PWY
Pathway class: L-Ornithine Biosynthesis
Part of: L-arginine biosynthesis I (via L-ornithine)
Linked pathways: L-ornithine -> L-arginine biosynthesis I (via L-ornithine)
Evidence: computational
References: PMID 16122935

Summary:
General Background

While the amino acid L-ornithine is not involved directly in protein synthesis, it is an important intermediate in many metabolic pathways, such as the urea cycle and the biosynthesis of several compounds, including arginine (see L-arginine biosynthesis I (via L-ornithine) and L-arginine biosynthesis II (acetyl cycle)), proline (see L-proline biosynthesis III and L-proline biosynthesis II (from arginine)), and putrescine (putrescine biosynthesis III), which leads to the biosynthesis of other polyamines and pyrimidines. It is also involved in ornithine lipid biosynthesis.

This pathway documents the synthesis of L-ornithine from L-glutamate via N-acetylated intermediates. The presumed reason for the acetylation is that it prevents the spontaneous cyclization of glutamate derivatives, which leads to proline biosynthesis (see L-proline biosynthesis I), thus keeping the pathways leading to arginine and proline separate ([PMID 12633501] and references therein). 

Two alternative pathways have evolved, which differ in the way the key intermediate N-acetyl-L-glutamate (NAG) is formed, and in the way the acetyl group is removed from another intermediate, N-acetyl-L-ornithine. In this pathway, which is less common, NAG is formed by NAG synthase, and N-acetyl-L-ornithine is hydrolyzed by the enzyme acetylornithine deacetylase, forming L-ornithine and acetate. In the other pathway (see L-arginine biosynthesis II (acetyl cycle)), which is found in most of the prokaryotic and eukaryotic microbes investigated up to now, the two reactions are linked: the acetyl group which is removed from N-acetyl-L-ornithine is recycled onto L-glutamate, regenerating N-acetyl-L-glutamate (NAG). 

About This Pathway

This ornithine biosynthesis pathway has been found in the Enterobacteriaceae Escherichia coli and Salmonella enterica [PMID 3534538], the Vibrionaceae [PMID 10692366], the Gram-negative bacterium Myxococcus xanthus [PMID 9829957], and the archaeon Sulfolobus solfataricus. In it L-glutamate is acetylated to NAG by the enzyme N-acetylglutamate synthase, encoded by the EG10063 gene. The acetyl donor for this reaction is acetyl-CoA. NAG is then converted in several enzymatic steps to N-acetyl-L-ornithine. The acetyl group is removed in the form of acetate by the enzyme acetylornithine deacetylase, encoded by the EG11286 gene, resulting in L-ornithine.
